Organism: Cenchrus purpureus
Source: MapMan bin assignment (PLAZA 5.0)

4-hydroxyphenylpyruvate dioxygenase (12):
GWHGAORA011098 GWHGAORA015471 GWHGAORA015475 GWHGAORA058444 GWHGAORA058445 GWHGAORA058449 GWHGAORA058450 GWHGAORA058465 GWHGAORA058466 GWHGAORA058489 GWHGAORA058490 GWHGAORA060479

Homogentisate phytyltransferase (5):
GWHGAORA029235, GWHGAORA029314, GWHGAORA029306, GWHGAORA057230, GWHGAORA057166

MPBQ-methyltransferase (5):
GWHGAORA013678, GWHGAORA014610, GWHGAORA065122, GWHGAORA034632, GWHGAORA034655

Cyclase (2):
GWHGAORA016156, GWHGAORA016174

Methyltransferase (3):
GWHGAORA024928, GWHGAORA046862, GWHGAORA060367

Phytol kinase (9):
GWHGAORA005710, GWHGAORA010842, GWHGAORA020916, GWHGAORA031077, GWHGAORA031088, GWHGAORA043152, GWHGAORA045344, GWHGAORA063554, GWHGAORA063571

Phytyl-phosphate kinase (2):
GWHGAORA031743, GWHGAORA044679

MapMan bin: Redox homeostasis > tocopherol biosynthesis
Identifier: 10.6
Parent bin: Redox homeostasis
Child terms with annotated genes: Redox homeostasis > tocopherol biosynthesis > 4-hydroxyphenylpyruvate dioxygenase (HPPD) (12); Redox homeostasis > tocopherol biosynthesis > homogentisate phytyltransferase (VTE2/HPT) (5); Redox homeostasis > tocopherol biosynthesis > MPBQ-methyltransferase (VTE3) (5); Redox homeostasis > tocopherol biosynthesis > tocopherol cyclase (VTE1/TC) (2); Redox homeostasis > tocopherol biosynthesis > gamma-tocopherol methyltransferase (VTE4/TMT) (3); Redox homeostasis > tocopherol biosynthesis > phytol kinase (VTE5) (9); Redox homeostasis > tocopherol biosynthesis > phytyl-phosphate kinase (VTE6) (2)
